Clusters of the STRING functional association network
Organism: Chromobacterium violaceum ATCC 12472

De novo AMP biosynthetic process, and GMP biosynthesis: purA1, guaB, guaC, guaA, purA2, purB
Purine nucleobase salvage, and GDP metabolic process: guaD, CV_RS18535, gmk, apt, hpT
De novo UMP biosynthetic process, and Permease family: pyrB, pyrI, pyrD, argI, pyrF, pydA, uraA, carB, carA, pyrE, pyrC
Carbamoyl-phosphate synthase (glutamine-hydrolyzing) activity, and Aspartate/ornithine carbamoyltransferase: pyrB, pyrI, argI, carB, carA
Glycine metabolic process, and 8-amino-7-oxononanoate synthase activity: hemA, thyA, folA, glyA, kbl, tdh, folD, purU, gcvP, gcvH, gcvT, ltaE
Glycine metabolic process: thyA, folA, glyA, gcvP, gcvH, gcvT
Oxidoreductase activity, acting on CH or CH2 groups, disulfide as acceptor, and 2-deoxyribonucleotide metabolic process: nrdE, nrdB, nrdA, nrdD, nrdG, dfp, dut, dgt, adk, pyrG, ndk, dcd, CV_RS19345
Pyrimidine nucleoside triphosphate biosynthetic process, and Glycine radical: nrdD, nrdG, pyrG, ndk, dcd
Ribonucleoside-diphosphate reductase activity: nrdE, nrdB, nrdA, adk, CV_RS19345
Mixed, incl. Nucleotide catabolic process, and UMP salvage: cpdB, udk, ushA, CV_RS09960, tdk, CV_RS11470, mglA, CV_RS11480, CV_RS11485, CV_RS12060, cdd, CV_RS15125, upp, deoD, deoB, deoA, deoC, CV_RS21240
Mixed, incl. Nucleotide catabolic process, and UMP salvage: cpdB, udk, ushA, tdk, cdd, CV_RS15125, upp, deoD, deoB, deoA, deoC, CV_RS21240
Pyrimidine nucleoside metabolic process, and Deoxyribonucleotide catabolic process: tdk, cdd, deoD, deoB, deoA, deoC
5-Nucleotidase/apyrase, and UMP salvage: cpdB, udk, ushA, CV_RS15125, upp, CV_RS21240
ABC transporter substrate-binding protein PnrA-like, and ABC transporter, permease: CV_RS11470, mglA, CV_RS11480, CV_RS11485, CV_RS12060
Mixed, incl. Pantothenate biosynthetic process, and Asparagine synthase: CV_RS00510, birA, coaX, CV_RS02410, CV_RS02415, asnB, nadC, panB, panC, panD, ansA, CV_RS16220, CV_RS16885, nadA, nadB, CV_RS20005, aspA
Mixed, incl. Pantothenate biosynthetic process, and NAD biosynthetic process: birA, coaX, CV_RS02410, CV_RS02415, nadC, panB, panC, panD, CV_RS16220, CV_RS16885, nadA, nadB
Pantothenate biosynthetic process: panB, panC, panD, CV_RS16220, CV_RS16885
Asparagine synthase, and Asparaginase activity: CV_RS00510, asnB, ansA, CV_RS20005, aspA
Ribosome: rplU, rpmA, rpmI, rplT, rpsO, rpmE, CV_RS10550, rpsB, tsf, tig, rpmF, rpmG, rpmB, smpB, rplI, rpsR, rpsF, rpsP, rpsI, rplM, rpsT, rpsU, rplY, rplQ, rpsD, rpsK, rpsM, rpmJ, rplO, rpmD, rpsE, rplR, rplF, rpsH, rpsN, rplE, rplX, rplN, rpsQ, rpmC, rplP, rpsC, rplV, rpsS, rplB, rplW, rplD, rplC, rpsJ, tufA, fusA, rpsG, rpsL, rplL, rplJ, rplA, rplK, tufB, rpmH
Folate biosynthesis, and Riboflavin metabolism: queA, grxC, folE, ribD, tgt, ogt, phoA2, phoA1, folK, ribA, rsgA, mtrA, rsgA-2, ribE, ribAB, ribH, thiL, CV_RS14010, ntpA, nfsA, queC, CV_RS24450, queE, ribF, folB, queF, folP, queG, ribB, CV_RS20915, phoD
Riboflavin metabolism, and Folic acid-containing compound biosynthetic process: folE, ribD, phoA2, phoA1, folK, ribA, rsgA, mtrA, rsgA-2, ribE, ribAB, ribH, thiL, ntpA, nfsA, ribF, folB, folP, ribB, CV_RS20915, phoD
Folic acid-containing compound biosynthetic process, and Thiamine metabolism: folE, phoA2, phoA1, folK, rsgA, mtrA, rsgA-2, thiL, ntpA, folB, folP, phoD
Tetrahydrofolate biosynthetic process: folE, folK, mtrA, folB, folP
Riboflavin biosynthesis: ribD, ribA, ribE, ribAB, ribH
Queuosine biosynthesis: queA, tgt, queC, CV_RS24450, queE, queF
Ribosome: rplU, rpmA, rpmI, rplT, rpsO, rpmE, rpsB, rpmF, rpmG, rpmB, rplI, rpsR, rpsF, rpsP, rpsI, rplM, rpsT, rpsU, rplY, rplQ, rpsD, rpsK, rpsM, rpmJ, rplO, rpmD, rpsE, rplR, rplF, rpsH, rpsN, rplE, rplX, rplN, rpsQ, rpmC, rplP, rpsC, rplV, rpsS, rplB, rplW, rplD, rplC, rpsJ, fusA, rpsG, rpsL, rplL, rplJ, rplA, rplK, rpmH
Ribosome: rplU, rpmA, rpmI, rplT, rpsO, rpsB, rplI, rpsR, rpsF, rpsP, rpsI, rplM, rplY, rplQ, rpsD, rpsK, rpsM, rplO, rpmD, rpsE, rplR, rplF, rpsH, rpsN, rplE, rplX, rplN, rpsQ, rpmC, rplP, rpsC, rplV, rpsS, rplB, rplW, rplD, rplC, rpsJ, fusA, rpsG, rpsL, rplL, rplJ, rplA, rplK
Arginine and proline metabolism, and Nitrogen metabolism: speB, murI, CV_RS05975, ordL, CV_RS07075, aruF, astA, aruD, aruB, CV_1501, putA, CV_RS09855, CV_RS09865, CV_RS09875, CV_RS09880, CV_RS09885, glnB, glnE, speA, astE, glnD, CV_RS14975, gdhA, pxpB, CV_3172, pxpA, ocd, CV_RS16060, glnA, ntrB, glnG, glnK, amtB, gltD, gltB, adi, speE, glsA, proB, proA, CV_RS21340
Mixed, incl. Glutamine family amino acid biosynthetic process, and Regulation of nitrogen utilization: murI, CV_RS05975, ordL, CV_RS07075, putA, CV_RS09855, CV_RS09865, CV_RS09875, CV_RS09880, glnB, glnE, glnD, gdhA, pxpB, CV_3172, pxpA, ocd, glnA, ntrB, glnG, glnK, amtB, gltD, gltB, glsA, proB, proA, CV_RS21340
Mixed, incl. Glutamine family amino acid biosynthetic process, and Cyclophilin-like domain superfamily: murI, CV_RS05975, ordL, CV_RS07075, putA, CV_RS09855, CV_RS09865, CV_RS09875, CV_RS09880, gdhA, pxpB, CV_3172, pxpA, ocd, glnA, gltD, gltB, glsA, proB, proA, CV_RS21340
Mixed, incl. Ammonia ligase activity, and Cyclophilin-like domain superfamily: murI, CV_RS07075, gdhA, pxpB, CV_3172, pxpA, glnA, gltD, gltB, glsA, CV_RS21340
Ammonia ligase activity, and Fumarate metabolic process: gdhA, glnA, gltD, gltB, CV_RS21340
Ribosome: rpsO, rpsB, rpsF, rpsP, rpsI, rplM, rplQ, rpsD, rpsK, rpsM, rplO, rpmD, rpsE, rplR, rplF, rpsH, rpsN, rplE, rplX, rplN, rpsQ, rpmC, rplP, rpsC, rplV, rpsS, rplB, rplW, rplD, rplC, rpsJ, fusA, rpsG, rpsL, rplL, rplJ, rplA, rplK
Ribosome: rplM, rplQ, rpsD, rpsK, rpsM, rplO, rpmD, rpsE, rplR, rplF, rpsH, rpsN, rplE, rplX, rplN, rpsQ, rpmC, rplP, rpsC, rplV, rpsS, rplB, rplW, rplD, rplC, rpsJ, fusA, rpsL, rplL, rplJ, rplA, rplK
Mixed, incl. Aldehyde dehydrogenase, glutamic acid active site, and Amine catabolic process: CV_RS05975, ordL, CV_RS09855, CV_RS09865, CV_RS09875, CV_RS09880
Mixed, incl. Regulation of nitrogen utilization, and GlnD PII-uridylyltransferase: glnB, glnE, glnD, ntrB, glnG, glnK, amtB
rRNA-binding: rplM, rpsD, rpsK, rpsM, rplO, rpmD, rpsE, rplR, rplF, rpsH, rpsN, rplE, rplX, rplN, rpsQ, rpmC, rplP, rpsC, rplV, rpsS, rplB, rplW, rplD, rplC, rpsJ, rpsL, rplJ
Arginine and proline metabolism: speB, aruF, astA, aruD, aruB, CV_1501, CV_RS09885, speA, astE, CV_RS14975, CV_RS16060, adi, speE
Polyamine biosynthetic process, and Orn/Lys/Arg decarboxylase, C-terminal: speB, CV_RS09885, speA, CV_RS14975, CV_RS16060, adi, speE
Arginine catabolic process to succinate: aruF, astA, aruD, aruB, astE
